Flagellar assembly - Nitrosococcus halophilus
KEGG pathway nhl02040
Organism: Nitrosococcus halophilus (Prokaryotes > Bacteria > other Gammaproteobacteria > Nitrosococcus)
The steps and any description are KEGG's general ones. This genome's genes are matched to them by orthology.
Class: Cellular Processes > Cell motility

Genes
- Nhal_2344: flagellar hook-basal body complex subunit FliE [K02408]
- Nhal_2345: flagellar M-ring protein FliF [K02409]
- Nhal_2346: flagellar motor switch protein FliG [K02410]
- Nhal_2347: flagellar assembly protein FliH [K02411]
- Nhal_2348: ATPase, FliI/YscN family [K02412; EC 7.4.2.8]
- Nhal_2349: flagellar export protein FliJ [K02413]
- Nhal_2350: flagellar hook-length control protein [K02414]
- Nhal_3620: flagellar basal body-associated protein FliL [K02415]
- Nhal_3619: flagellar motor switch protein FliM [K02416]
- Nhal_3618: flagellar motor switch protein FliN [K02417]
- Nhal_3617: flagellar biosynthesis protein FliO [K02418]
- Nhal_3616: flagellar biosynthetic protein FliP [K02419]
- Nhal_3615: flagellar biosynthetic protein FliQ [K02420]
- Nhal_3614: flagellar biosynthetic protein FliR [K02421]
- Nhal_3612: flagellar biosynthesis protein FlhA [K02400]
- Nhal_3613: flagellar biosynthetic protein FlhB [K02401]
- Nhal_0517: flagella basal body P-ring formation protein FlgA [K02386]
- Nhal_2324: flagellar basal-body rod protein FlgB [K02387]
- Nhal_2325: flagellar basal-body rod protein FlgC [K02388]
- Nhal_2326: flagellar hook capping protein [K02389]
- Nhal_2327: flagellar basal body FlaE domain protein [K02390]
- Nhal_2328: flagellar basal-body rod protein FlgF [K02391]
- Nhal_2329: flagellar basal-body rod protein FlgG [K02392]
- Nhal_2330: flagellar L-ring protein [K02393]
- Nhal_2331: flagellar P-ring protein [K02394]
- Nhal_2332: flagellar rod assembly protein/muramidase FlgJ [K02395]
- Nhal_2333: flagellar hook-associated protein FlgK [K02396]
- Nhal_2334: flagellar hook-associated protein 3 [K02397]
- Nhal_2336: flagellin domain protein [K02406]
- Nhal_2338: flagellar hook-associated 2 domain protein [K02407]
- Nhal_2339: flagellar protein FliS [K02422]
- Nhal_2340: conserved hypothetical protein [K02423]
- Nhal_3608: MotA/TolQ/ExbB proton channel [K02556]
- Nhal_2656: MotA/TolQ/ExbB proton channel [K02556]
- Nhal_3607: OmpA/MotB domain protein [K02557]
- Nhal_2657: OmpA/MotB domain protein [K02557]
- Nhal_0516: Anti-sigma-28 factor FlgM family protein [K02398]
- Nhal_0515: FlgN family protein [K02399]
- Nhal_0037: RNA polymerase sigma factor RpoD [K03086]
- Nhal_1880: RNA polymerase sigma factor, sigma-70 family [K03086]
- Nhal_2342: sigma-54 factor interaction domain-containing protein [K10941]
- Nhal_0334: RNA polymerase sigma-54 factor, RpoN [K03092]
- Nhal_2343: sigma-54 factor interaction domain-containing protein [K10943]
- Nhal_3609: RNA polymerase sigma factor, FliA/WhiG family [K02405]
